1-deoxy-D-xylulose 5-phosphate biosynthesis in Okibacterium fritillariae

Class: Metabolic intermediate biosynthesis. Proteins placed by automatic annotation (unreviewed entries).

Sub-pathway: 1-deoxy-D-xylulose 5-phosphate from D-glyceraldehyde 3-phosphate and pyruvate
Step 1 of 1: 1-deoxy-D-xylulose-5-phosphate synthase (EC 2.2.1.7). Genes: dxs (SAMN06309945_1492, A0A1T5JEU8)
  D-glyceraldehyde 3-phosphate + pyruvate + H(+) = 1-deoxy-D-xylulose 5-phosphate + CO2 [RHEA:12605]
